Organism: Anaerosphaera aminiphila DSM 21120. Proteins placed by automatic annotation (unreviewed entries).

Sub-pathway: IMP from 5-formamido-1-(5-phospho-D-ribosyl)imidazole-4-carboxamide
Step 1 of 1: IMP cyclohydrolase (EC 3.5.4.10); phosphoribosylaminoimidazolecarboxamide formyltransferase (EC 2.1.2.3). Genes: purH (SAMN02745245_01024, A0A1M5RWM8)
  IMP + H2O = 5-formamido-1-(5-phospho-D-ribosyl)imidazole-4-carboxamide [RHEA:18445]
  (6R)-10-formyltetrahydrofolate + 5-amino-1-(5-phospho-beta-D-ribosyl)imidazole-4-carboxamide = 5-formamido-1-(5-phospho-D-ribosyl)imidazole-4-carboxamide + (6S)-5,6,7,8-tetrahydrofolate [RHEA:22192]

Sub-pathway: N(1)-(5-phospho-D-ribosyl)glycinamide from 5-phospho-alpha-D-ribose 1-diphosphate
Step 1 of 2: amidophosphoribosyltransferase (EC 2.4.2.14). Genes: purF (SAMN02745245_01021, A0A1M5RW07)
  5-phospho-beta-D-ribosylamine + L-glutamate + diphosphate = 5-phospho-alpha-D-ribose 1-diphosphate + L-glutamine + H2O [RHEA:14905]
Step 2 of 2: phosphoribosylamine--glycine ligase (EC 6.3.4.13). Genes: purD (SAMN02745245_01025, A0A1M5RWR7)
  5-phospho-beta-D-ribosylamine + glycine + ATP = N(1)-(5-phospho-beta-D-ribosyl)glycinamide + ADP + phosphate + H(+) [RHEA:17453]

Sub-pathway: N(2)-formyl-N(1)-(5-phospho-D-ribosyl)glycinamide from N(1)-(5-phospho-D-ribosyl)glycinamide (10-formyl THF route)
Step 1 of 1: phosphoribosylglycinamide formyltransferase 1 (EC 2.1.2.2). Genes: purN (SAMN02745245_01023, A0A1M5RXP5)
  N(1)-(5-phospho-beta-D-ribosyl)glycinamide + (6R)-10-formyltetrahydrofolate = N(2)-formyl-N(1)-(5-phospho-beta-D-ribosyl)glycinamide + (6S)-5,6,7,8-tetrahydrofolate + H(+) [RHEA:15053]

Sub-pathway: 5-amino-1-(5-phospho-D-ribosyl)imidazole from N(2)-formyl-N(1)-(5-phospho-D-ribosyl)glycinamide
Step 2 of 2: phosphoribosylformylglycinamidine cyclo-ligase (EC 6.3.3.1). Genes: purM (SAMN02745245_01022, A0A1M5RW99)
  2-formamido-N(1)-(5-O-phospho-beta-D-ribosyl)acetamidine + ATP = 5-amino-1-(5-phospho-beta-D-ribosyl)imidazole + ADP + phosphate + H(+) [RHEA:23032]

Sub-pathway: 5-amino-1-(5-phospho-D-ribosyl)imidazole-4-carboxylate from 5-amino-1-(5-phospho-D-ribosyl)imidazole (N5-CAIR route)
Step 2 of 2: 5-(carboxyamino)imidazole ribonucleotide mutase (EC 5.4.99.18). Genes: purE (SAMN02745245_00040, A0A1M5NR11)
  5-carboxyamino-1-(5-phospho-D-ribosyl)imidazole + H(+) = 5-amino-1-(5-phospho-D-ribosyl)imidazole-4-carboxylate [RHEA:13193]

Sub-pathway: 5-amino-1-(5-phospho-D-ribosyl)imidazole-4-carboxamide from 5-amino-1-(5-phospho-D-ribosyl)imidazole-4-carboxylate
Step 1 of 2: phosphoribosylaminoimidazolesuccinocarboxamide synthase (EC 6.3.2.6). Genes: purC (SAMN02745245_01923, A0A1M5UZI9)
  5-amino-1-(5-phospho-D-ribosyl)imidazole-4-carboxylate + L-aspartate + ATP = (2S)-2-[5-amino-1-(5-phospho-beta-D-ribosyl)imidazole-4-carboxamido]succinate + ADP + phosphate + 2 H(+) [RHEA:22628]

Pathway: IMP biosynthesis via de novo pathway (purine metabolism) in Anaerosphaera aminiphila DSM 21120.
